AMP biosynthesis via de novo pathway in Pannonibacter tanglangensis

Class: Purine metabolism. Proteins placed by automatic annotation (unreviewed entries).

Sub-pathway: AMP from IMP
Step 1 of 2: adenylosuccinate synthase (EC 6.3.4.4). Genes: purA (GWI72_16070, A0A7X5F7B9)
  IMP + L-aspartate + GTP = N(6)-(1,2-dicarboxyethyl)-AMP + GDP + phosphate + 2 H(+) [RHEA:15753]
Step 2 of 2: adenylosuccinate lyase (EC 4.3.2.2). Genes: GWI72_02970 (A0A7X5EZY9)
  (2S)-2-[5-amino-1-(5-phospho-beta-D-ribosyl)imidazole-4-carboxamido]succinate = 5-amino-1-(5-phospho-beta-D-ribosyl)imidazole-4-carboxamide + fumarate [RHEA:23920]
  N(6)-(1,2-dicarboxyethyl)-AMP = fumarate + AMP [RHEA:16853]
